Histidine metabolism - Streptomyces rochei
KEGG pathway srj00340
Organism: Streptomyces rochei (Prokaryotes > Bacteria > Actinomycetota > Streptomyces)
Derived from the reference map by orthology, which does not show that the pathway is active here.
Class: Metabolism > Amino acid metabolism

## Histidine biosynthesis, PRPP => histidine (module M00026, complete in this genome)
1) 5-Phospho-alpha-D-ribose 1-diphosphate <=> 1-(5-Phospho-D-ribosyl)-ATP. 1-(5-Phospho-D-ribosyl)-ATP + Diphosphate <=> ATP + 5-Phospho-alpha-D-ribose 1-diphosphate (R01071, EC 2.4.2.17). Catalysed by ATP phosphoribosyltransferase: SRO_6041.
2) 1-(5-Phospho-D-ribosyl)-ATP => Phosphoribosyl-AMP. 1-(5-Phospho-D-ribosyl)-ATP + H2O <=> Phosphoribosyl-AMP + Diphosphate (R04035, EC 3.6.1.31). Catalysed by phosphoribosyl-ATP pyrophosphohydrolase: SRO_6040.
3) Phosphoribosyl-AMP => 5-(5-Phospho-D-ribosylaminoformimino)-1-(5-phosphoribosyl)-imidazole-4-carboxamide. Phosphoribosyl-AMP + H2O <=> 5-(5-Phospho-D-ribosylaminoformimino)-1-(5-phosphoribosyl)-imidazole-4-carboxamide (R04037, EC 3.5.4.19). Catalysed by phosphoribosyl-AMP cyclohydrolase: SRO_5422.
4) 5-(5-Phospho-D-ribosylaminoformimino)-1-(5-phosphoribosyl)-imidazole-4-carboxamide <=> N-(5'-Phospho-D-1'-ribulosylformimino)-5-amino-1-(5''-phospho-D-ribosyl)-4-imidazolecarboxamide (R04640, EC 5.3.1.16). Catalysed by phosphoribosyl isomerase A: SRO_5415.
5) N-(5'-Phospho-D-1'-ribulosylformimino)-5-amino-1-(5''-phospho-D-ribosyl)-4-imidazolecarboxamide => D-erythro-1-(Imidazol-4-yl)glycerol 3-phosphate. N-(5'-Phospho-D-1'-ribulosylformimino)-5-amino-1-(5''-phospho-D-ribosyl)-4-imidazolecarboxamide + L-Glutamine <=> D-erythro-1-(Imidazol-4-yl)glycerol 3-phosphate + 1-(5'-Phosphoribosyl)-5-amino-4-imidazolecarboxamide + L-Glutamate (R04558, EC 4.3.2.10). Catalysed by imidazole glycerol-phosphate synthase subunit HisF: SRO_0162, SRO_5417; imidazole glycerol-phosphate synthase subunit HisH: SRO_5414.
6) D-erythro-1-(Imidazol-4-yl)glycerol 3-phosphate => 3-(Imidazol-4-yl)-2-oxopropyl phosphate. D-erythro-1-(Imidazol-4-yl)glycerol 3-phosphate <=> 3-(Imidazol-4-yl)-2-oxopropyl phosphate + H2O (R03457, EC 4.2.1.19). Catalysed by imidazoleglycerol-phosphate dehydratase: SRO_5412.
7) 3-(Imidazol-4-yl)-2-oxopropyl phosphate <=> L-Histidinol phosphate. L-Histidinol phosphate + 2-Oxoglutarate <=> 3-(Imidazol-4-yl)-2-oxopropyl phosphate + L-Glutamate (R03243, EC 2.6.1.9). Catalysed by histidinol-phosphate aminotransferase: SRO_3732, SRO_5411, SRO_5603.
8) L-Histidinol phosphate => L-Histidinol. L-Histidinol phosphate + H2O <=> L-Histidinol + Orthophosphate (R03013, EC 3.1.3.15). Catalysed by histidinol-phosphatase: SRO_2599.
9) L-Histidinol => L-Histidinal. L-Histidinol + NAD+ <=> L-Histidinal + NADH + H+ (R03012, EC 1.1.1.23). Catalysed by histidinol dehydrogenase: SRO_5410.
10) L-Histidinal => L-Histidine. L-Histidinal + H2O + NAD+ <=> L-Histidine + NADH + H+ (R01163, EC 1.1.1.23). Catalysed by histidinol dehydrogenase: SRO_5410.

## Ergothioneine biosynthesis, bacteria, histidine => ergothioneine (module M01062, partly present)
1) L-Glutamate + L-Cysteine => gamma-L-Glutamyl-L-cysteine. ATP + L-Glutamate + L-Cysteine <=> ADP + Orthophosphate + gamma-L-Glutamyl-L-cysteine (R00894, EC 6.3.2.2). Catalysed by glutamate---cysteine ligase: SRO_0885.
2) New starting compound: L-Histidine => Hercynine. L-Histidine + 3 S-Adenosyl-L-methionine + H+ <=> Hercynine + 3 S-Adenosyl-L-homocysteine (R01169, EC 2.1.1.44). Catalysed by L-histidine Nalpha-methyltransferase: SRO_0888.
3) gamma-L-Glutamyl-L-cysteine + Hercynine => gamma-L-Glutamyl-S-(hercyn-2-yl)-L-cysteine S-oxide. Hercynine + gamma-L-Glutamyl-L-cysteine + Oxygen <=> gamma-L-Glutamyl-S-(hercyn-2-yl)-L-cysteine S-oxide + H2O (R11013, EC 1.14.99.50). Catalysed by gamma-glutamyl hercynylcysteine S-oxide synthase: SRO_0886.
4) gamma-L-Glutamyl-S-(hercyn-2-yl)-L-cysteine S-oxide => S-(Hercyn-2-yl)-L-cysteine S-oxide. gamma-L-Glutamyl-S-(hercyn-2-yl)-L-cysteine S-oxide + H2O <=> S-(Hercyn-2-yl)-L-cysteine S-oxide + L-Glutamate (R11021, EC 3.5.1.118). Catalysed by gamma-glutamyl hercynylcysteine S-oxide hydrolase: SRO_0887.
5) S-(Hercyn-2-yl)-L-cysteine S-oxide => Ergothioneine. Reaction R11023. No gene is listed for this step.

## Histidine degradation, histidine => N-formiminoglutamate => glutamate (module M00045, partly present)
1) L-Histidine => Urocanate. L-Histidine <=> Urocanate + Ammonia (R01168, EC 4.3.1.3). Catalysed by histidine ammonia-lyase: SRO_2824, SRO_6323.
2) Urocanate => 4-Imidazolone-5-propanoate. 4-Imidazolone-5-propanoate <=> Urocanate + H2O (R02914, EC 4.2.1.49). Catalysed by urocanate hydratase: SRO_4417.
3) 4-Imidazolone-5-propanoate => N-Formimino-L-glutamate. 4-Imidazolone-5-propanoate + H2O <=> N-Formimino-L-glutamate (R02288, EC 3.5.2.7). Catalysed by imidazolonepropionase: SRO_4420.
4) N-Formimino-L-glutamate => N-Formyl-L-glutamate. Reaction R02286. No gene is listed for this step.
5) N-Formyl-L-glutamate => L-Glutamate. Reaction R00525. No gene is listed for this step.

## Further reactions
Imidazole-4-acetaldehyde => Imidazole-4-acetate. Imidazole-4-acetaldehyde + NAD+ + H2O <=> Imidazole-4-acetate + NADH + H+ (R04065, EC 1.2.1.3). Catalysed by aldehyde dehydrogenase (NAD+): SRO_2848, SRO_3341, SRO_5126, SRO_5762.

## Modules complete in this genome
Histidine biosynthesis, PRPP => histidine (M00026)
